# Longevity regulating pathway - multiple species - Chrysoperla carnea
KEGG pathway ccrn04213
Organism: Chrysoperla carnea (Eukaryotes > Animals > Insects > other Insecta)
Genes are placed on KEGG's reference pathway by orthology. The organism may not use every step.
Class: Organismal Systems > Aging

Aging is a complex process of accumulation of molecular, cellular, and organ damage, leading to loss of function and increased vulnerability to disease and death. Despite the complexity of aging, recent work has shown that dietary restriction (DR) and genetic down-regulation of nutrient-sensing pathways, namely IIS (insulin/insulin-like growth factor signalling) and TOR (target-of- rapamycin) can substantially increase healthy life span of laboratory model organisms. These nutrient signaling pathways are conserved in various organisms. In worms, flies, and mammals, DR reduces signalling through IIS/TOR pathways, deactivating the PI3K/Akt/TOR intracellular signalling cascade and consequently activating the antiaging FOXO family transcription factor(s). In yeast, the effects of DR on life- span extension are associated with reduced activities of the TOR/Sch9 and Ras/PKA pathways and require the serine-threonine kinase Rim15 and transcription factors Gis1 and Msn2/4. These transcription factors (FOXO, DAF-16, Gis1, and Msn2/4) transactivate genes involved in resistance to oxidative stress, energy metabolism, DNA damage repair, glucose metabolism, autophagy and protection of proteins by chaperones.

[Interactions and regulation (reference wiring, genes placed by orthology)]
* 123293403 [IGF1R] activates Ras85D.
* Ras85D activates Pi3K92E/Pi3K21B.
* Pi3K92E/Pi3K21B activates Phosphatidylinositol-3,4,5-trisphosphate.
* Phosphatidylinositol-3,4,5-trisphosphate activates Akt.
* Akt activates rut group (rut, Adcy2, Adcy8, Ac13E, 123290745 [ADCY3], 123304024 [ADCY5]).
* Akt inhibits foxo by phosphorylation.
* Akt activates Tor/raptor by phosphorylation.
* Akt indirectly activates AMPKalpha/alc.
* rut group activates 3',5'-Cyclic AMP.
* 3',5'-Cyclic AMP activates Pka-C1/123291515 [PKA]/123292845 [PKA].
* Pka-C1/123291515 [PKA]/123292845 [PKA] inhibits foxo by phosphorylation.
* foxo induces expression of Sod2, 123295367 [katE] group (123295367 [katE], 123295371 [katE], 123297610 [katE], 123299251 [katE]) and Atg5.
* AMPKalpha/alc inhibits Tor/raptor.
* Tor/raptor activates S6k by phosphorylation.
* Ilp7 activates 123293403 [IGF1R].
* 123293403 [IGF1R] activates Pi3K92E/Pi3K21B.
* foxo induces expression of Sod2 group (Sod2, Sod1, 123294886 [SOD1], 123296995 [SOD1]) and Hsc70-4 group (Hsc70-4, 123293529 [HSPA1_6_8], 123294286 [HSPA1_6_8], 123294287 [HSPA1_6_8], 123297509 [HSPA1_6_8], 123297752 [HSPA1_6_8], 123297902 [HSPA1_6_8], 123299005 [HSPA1_6_8], 123299067 [HSPA1_6_8], 123303453 [HSPA1_6_8], 123304976 [HSPA1_6_8], 123295272 [CRYAB], 123298606 [CRYAB]).
* Tor/raptor inhibits Thor.
* Thor induces expression of Sod2 group and Hsc70-4 group.
* Sirt1 activates foxo.
* HDAC1 indirectly inhibits Sirt1.
* 123302077 [INSR] activates Pi3K92E.
* Pi3K92E activates Phosphatidylinositol-3,4,5-trisphosphate.
* S6k inhibits 123291600 [FOXA2].
* 123291600 [FOXA2] induces expression of Sod2 and 123295367 [katE] group.
* Ras85D activates 123295958 [adenylate cyclase].
* 123295958 [adenylate cyclase] activates 3',5'-Cyclic AMP.

[Genes]
* Pi3K92E (123295431): phosphatidylinositol 4,5-bisphosphate 3-kinase catalytic subunit delta isoform [K00922; EC 2.7.1.153]
* 123295958: adenylate cyclase type 2-like [K01768; EC 4.6.1.1]
* Pi3K21B (123302198): phosphoinositide-3-kinase regulatory subunit alpha/beta/delta [K02649]
* 123293529: heat shock protein 68-like isoform X1 [K03283]
* 123294286: heat shock protein 70 A1-like isoform X1 [K03283]
* 123294287: heat shock protein 70 A1-like isoform X1 [K03283]
* 123297509: heat shock protein 70 A1-like isoform X1 [K03283]
* 123297752: heat shock protein 70 A1-like isoform X1 [K03283]
* 123297902: heat shock protein 70 A1-like isoform X1 [K03283]
* 123299005: heat shock protein 70 A1-like isoform X1 [K03283]
* 123299067: heat shock 70 kDa protein-like isoform X1 [K03283]
* 123303453: heat shock protein 68-like isoform X1 [K03283]
* Hsc70-4 (123304792): heat shock 70 kDa protein cognate 4 [K03283]
* 123304976: heat shock protein 68-like isoform X1 [K03283]
* 123292820: ATP-dependent Clp protease ATP-binding subunit ClpB [K03695]
* 123295367: catalase-like isoform X1 [K03781; EC 1.11.1.6]
* 123295371: catalase-like isoform X1 [K03781; EC 1.11.1.6]
* 123297610: catalase-like [K03781; EC 1.11.1.6]
* 123299251: catalase-like isoform X1 [K03781; EC 1.11.1.6]
* 123291515: cAMP-dependent protein kinase catalytic subunit alpha-like [K04345; EC 2.7.11.11]
* 123292845: cAMP-dependent protein kinase catalytic subunit alpha-like [K04345; EC 2.7.11.11]
* Pka-C1 (123301774): cAMP-dependent protein kinase catalytic subunit 1 [K04345; EC 2.7.11.11]
* Akt (123300212): RAC serine/threonine-protein kinase [K04456; EC 2.7.11.1]
* 123302077: insulin-like receptor isoform X1 [K04527; EC 2.7.10.1]
* Sod2 (123301613): superoxide dismutase [Mn] 1, mitochondrial isoform X1 [K04564; EC 1.15.1.1]
* 123294886: superoxide dismutase [Cu-Zn]-like [K04565; EC 1.15.1.1]
* 123296995: superoxide dismutase [Cu-Zn]-like [K04565; EC 1.15.1.1]
* Sod1 (123300965): superoxide dismutase [Cu-Zn] [K04565; EC 1.15.1.1]
* S6k (123290879): ribosomal protein S6 kinase beta-2 [K04688; EC 2.7.11.1]
* 123293403: insulin-like growth factor 1 receptor [K05087; EC 2.7.10.1]
* HDAC1 (123297485): histone deacetylase HDAC1 [K06067; EC 3.5.1.98]
* AMPKalpha (123299560): 5'-AMP-activated protein kinase catalytic subunit alpha-2 isoform X1 [K07198; EC 2.7.11.31]
* alc (123294457): 5'-AMP-activated protein kinase, regulatory beta subunit [K07199]
* Tor (123301518): serine/threonine-protein kinase Tor [K07203; EC 2.7.11.1]
* raptor (123296893): regulatory associated protein of mTOR [K07204]
* Ras85D (123297571): GTPase KRas [K07827]
* 123291600: protein fork head-like [K08035]
* rut (123296813): Ca(2+)/calmodulin-responsive adenylate cyclase isoform X1 [K08041; EC 4.6.1.1]
* Adcy2 (123299263): adenylate cyclase type 2 [K08042; EC 4.6.1.1]
* 123290745: adenylate cyclase type 3-like [K08043; EC 4.6.1.1]
* 123304024: LOW QUALITY PROTEIN: adenylate cyclase type 6 [K08045; EC 4.6.1.1]
* Adcy8 (123291544): adenylyl cyclase 78C [K08048; EC 4.6.1.1]
* Ac13E (123292957): adenylate cyclase type 9 [K08049; EC 4.6.1.1]
* Atg5 (123292299): autophagy-related protein 5 [K08339]
* foxo (123302118): forkhead box protein O [K09408]
* 123295272: protein lethal(2)essential for life-like [K09542]
* 123298606: protein lethal(2)essential for life-like [K09542]
* Sirt1 (123297301): NAD-dependent protein deacetylase sirtuin-1 [K11411; EC 2.3.1.286]
* Thor (123300220): eukaryotic translation initiation factor 4E-binding protein [K18644]
* Ilp7 (123305479): insulin-like peptide 7 [K19805]
